Calvin cycle in Bradyrhizobium betae

Class: Carbohydrate biosynthesis. Proteins placed by automatic annotation (unreviewed entries).

Member: fructose-bisphosphate aldolase (EC 4.1.2.13). Genes: B5V03_35395 (A0A4Q1UKX5), B5V03_28205 (A0A4V1P4S7)
  beta-D-fructose 1,6-bisphosphate = D-glyceraldehyde 3-phosphate + dihydroxyacetone phosphate [RHEA:14729]
